Protein glycosylation in Theileria annulata

Class: Protein modification. Proteins placed by automatic annotation (unreviewed entries).

Member: UDP-N-acetylglucosamine--dolichyl-phosphate N-acetylglucosaminephosphotransferase (EC 2.7.8.15). Genes: TA18965 (Q4UG74)
  a di-trans,poly-cis-dolichyl phosphate + UDP-N-acetyl-alpha-D-glucosamine = an N-acetyl-alpha-D-glucosaminyl-diphospho-di-trans,poly-cis-dolichol + UMP [RHEA:13289]
Member: dolichyl-phosphate beta-D-mannosyltransferase (EC 2.4.1.83). Genes: TA14850 (Q4UF94)
  a di-trans,poly-cis-dolichyl phosphate + GDP-alpha-D-mannose = a di-trans,poly-cis-dolichyl beta-D-mannosyl phosphate + GDP [RHEA:21184]
Other members. Genes: TA08935 (Q4U9D7)
